L-arabinan degradation in Streptomyces xinghaiensis

Class: Glycan metabolism. Proteins placed by automatic annotation (unreviewed entries).

Other members. Genes: SFRA_001325 (A0A420V997)
